S-adenosyl-L-methionine biosynthesis in Paenibacillus antri

Class: Amino-acid biosynthesis. Proteins placed by automatic annotation (unreviewed entries).

Sub-pathway: S-adenosyl-L-methionine from L-methionine
Step 1 of 1: methionine adenosyltransferase (EC 2.5.1.6). Genes: metK (FE782_19545, A0A5R9G8Y8)
  L-methionine + ATP + H2O = S-adenosyl-L-methionine + phosphate + diphosphate [RHEA:21080]
